Sucrose biosynthesis in Nostoc punctiforme PCC 73102

Class: Glycan biosynthesis. Proteins placed by automatic annotation (unreviewed entries).

Sub-pathway: sucrose from D-fructose 6-phosphate and UDP-alpha-D-glucose
Step 2 of 2: sucrose-phosphate phosphatase (EC 3.1.3.24). Genes: Npun_F3066 (Q937E6), Npun_R3569 (Q937E7)
  sucrose 6(F)-phosphate + H2O = sucrose + phosphate [RHEA:19289]
